Organism: Homo sapiens
Modification: phosphorylation
Evidence: text mining, prediction, high-throughput screens or automatic expansion of pathway diagrams; not curated as such by hand; the effect may be indirect

Proteins and sites reported downstream:
1. MMP1: Tyr360 [REACH; PMID 25862977]

Upstream protein: PKDCC
Protein name: Extracellular tyrosine-protein kinase PKDCC